A KEGG organism pathway
Organism: Flavobacterium sediminis (Prokaryotes > Bacteria > Bacteroidota > Flavobacterium)
Genes are placed on KEGG's reference pathway by orthology. The organism may not use every step.
Only part of this genome's gene assignments is listed here.

Reactions:
  Glutathione => Glutathione disulfide. Hydrogen peroxide + 2 Glutathione <=> Glutathione disulfide + 2 H2O (R00274, EC 1.11.1.9). Catalysed by glutathione peroxidase: DI487_01780, DI487_12030.
  Cys-Gly => Glycine + L-Cysteine. Cys-Gly + H2O <=> L-Cysteine + Glycine (R00899, EC 3.4.11.2, 3.4.13.-). Catalysed by aminopeptidase N: DI487_15635; dipeptidase D: DI487_01930.
  R-S-Cysteinylglycine => S-Substituted L-cysteine + Glycine. R-S-Cysteinylglycine + H2O <=> S-Substituted L-cysteine + Glycine (R04951, EC 3.4.11.2, 3.4.13.-). Catalysed by aminopeptidase N: DI487_15635; dipeptidase D: DI487_01930.
  NADP+ => NADPH. Isocitrate + NADP+ <=> 2-Oxoglutarate + CO2 + NADPH + H+ (R00267, EC 1.1.1.42). Catalysed by isocitrate dehydrogenase: DI487_13135.
  Putrescine => Spermidine. S-Adenosylmethioninamine + Putrescine <=> 5'-Methylthioadenosine + Spermidine (R01920, EC 2.5.1.16). Catalysed by spermidine synthase: DI487_08340, DI487_15210.
  Cadaverine => Aminopropylcadaverine. S-Adenosylmethioninamine + Cadaverine <=> 5'-Methylthioadenosine + Aminopropylcadaverine (R08359, EC 2.5.1.16). Catalysed by spermidine synthase: DI487_08340, DI487_15210.

This pathway is Glutathione metabolism - Flavobacterium sediminis.
KEGG pathway fse00480
Class: Metabolism > Metabolism of other amino acids
